One subsystem of EMBL GEMs Micromonospora pattaloongensis DSM 45245, a genome-scale metabolic model of Micromonospora pattaloongensis DSM 45245: 80 reactions and 89 genes.
The model file names no subsystems; reactions are grouped by the subsystem or pathway that their identifiers have in BiGG, VMH, KEGG or MetaCyc, so a group may be only a fragment of its pathway.

- (S)-Propane-1,2-diol [extracellular space] <-> (S)-Propane-1,2-diol [cytosol]. S-Propane-1,2-diol facilitated transport, encoded by WP_091559498.1.
- H+ + L-Lactaldehyde + Nicotinamide adenine dinucleotide - reduced <-> (S)-Propane-1,2-diol + Nicotinamide adenine dinucleotide in the cytosol. Lacaldehyde reductase (S-propane-1,2-diol forming) (EC 1.1.1.77), no gene assigned.
- 5-Dehydro-D-gluconate + H+ + Nicotinamide adenine dinucleotide phosphate - reduced <-> D-Gluconate + Nicotinamide adenine dinucleotide phosphate in the cytosol. 5-dehydro-D-gluconate reductase (EC 1.1.1.69), encoded by WP_091552865.1 or WP_091559092.1.
- ATP + D-Gluconate -> 6-Phospho-D-gluconate + ADP + H+ in the cytosol. Gluconokinase (EC 2.7.1.12), encoded by WP_091559402.1.
- Arbutin 6-phosphate + H2O -> D-Glucose 6-phosphate + Hydroquinone in the cytosol. Arbutin 6-phosphate glucohydrolase (EC 3.2.1.86), encoded by WP_091553432.1.
- D-Glucose 1-phosphate <-> D-Glucose 6-phosphate in the cytosol. Phosphoglucomutase (EC 5.4.2.5), encoded by WP_091560957.1.
- D-Glucose 6-phosphate + UDPglucose -> H+ + Alpha,alpha'-Trehalose 6-phosphate + UDP in the cytosol. Alpha,alpha-trehalose-phosphate synthase (UDP-forming) (EC 2.4.1.15), encoded by WP_091562311.1.
- H2O + Alpha,alpha'-Trehalose 6-phosphate -> Phosphate + Trehalose in the cytosol. Trehalose-phosphatase (EC 3.1.3.12), encoded by WP_091562130.1 or (WP_091550503.1 and WP_091555953.1).
- Trehalose <-> Maltose in the cytosol. Maltose trehalose isomerase (EC 5.4.99.16), encoded by WP_091550173.1.
- N-acetylmuramate 6-phosphate + H2O -> N-Acetyl-D-glucosamine 6-phosphate + D-Lactate in the cytosol. N-acetylmuramate 6-phosphate hydrolase (EC 4.2.1.126), encoded by WP_091549922.1.
- N-Acetyl-D-glucosamine 6-phosphate + H2O -> Acetate + D-Glucosamine 6-phosphate in the cytosol. N-acetylglucosamine-6-phosphate deacetylase (EC 3.5.1.25), encoded by WP_091552460.1.
- D-Glucosamine 6-phosphate + H2O -> D-Fructose 6-phosphate + Ammonium in the cytosol. Glucosamine-6-phosphate deaminase (EC 3.5.99.6), encoded by WP_091552458.1.
- D-Mannose 6-phosphate <-> D-Fructose 6-phosphate in the cytosol. Mannose-6-phosphate isomerase (EC 5.3.1.8), encoded by WP_091555039.1 or WP_091560406.1.
- N-Acetyl-D-mannosamine 6-phosphate <-> N-Acetyl-D-glucosamine 6-phosphate in the cytosol. N-acetylmannosamine 6-phosphate epimerase (EC 5.1.3.9), no gene assigned.
- Methanol + Nicotinamide adenine dinucleotide <-> Formaldehyde + H+ + Nicotinamide adenine dinucleotide - reduced in the cytosol. Alcohol dehydrogenase (methanol) (EC 1.1.1.244), no gene assigned.
- D-Glyceraldehyde + H+ + Nicotinamide adenine dinucleotide - reduced <-> Glycerol + Nicotinamide adenine dinucleotide in the cytosol. Alcohol dehydrogenase (glycerol) (EC 1.1.1.72), encoded by WP_091556008.1.
- ATP + Glycerol -> ADP + Glycerol 3-phosphate + H+ in the cytosol. Glycerol kinase (EC 2.7.1.30), encoded by WP_091559495.1 or WP_091562395.1.
- H2O + Nicotinamide adenine dinucleotide + Phenylacetaldehyde <-> 2 H+ + Nicotinamide adenine dinucleotide - reduced + Phenylacetic acid in the cytosol. Aldehyde dehydrogenase (phenylacetaldehyde, NAD) (EC 1.2.1.5), encoded by WP_091554066.1 or WP_091560950.1.
- ATP + Coenzyme A + Phenylacetic acid -> AMP + Phenylacetyl-CoA + Diphosphate in the cytosol. Phenylacetate-CoA ligase (EC 6.2.1.30), encoded by WP_091556042.1.
- H+ + Nicotinamide adenine dinucleotide phosphate - reduced + O2 + Phenylacetyl-CoA -> H2O + Nicotinamide adenine dinucleotide phosphate + Ring 1,2-epoxyphenylacetyl-CoA in the cytosol. Ring 1,2-phenylacetyl-CoA epoxidase (NADPH), no gene assigned.
- Ring 1,2-epoxyphenylacetyl-CoA <-> 2-oxepin-2(3H)-ylideneacetyl-CoA in the cytosol. Ring 1,2-epoxyphenylacetyl-CoA isomerase (oxepin-CoA forming), encoded by WP_091550883.1.
- 2-oxepin-2(3H)-ylideneacetyl-CoA + 2 H2O + Nicotinamide adenine dinucleotide phosphate -> 3-oxo-5,6-dehydrosuberyl-CoA + 2 H+ + Nicotinamide adenine dinucleotide phosphate - reduced in the cytosol. Oxepin-CoA hydrolase/ 3-oxo-5,6-dehydrosuberyl-CoA semialdehyde dehydrogenase (NADP+), encoded by WP_091556015.1.
- 3-oxo-5,6-dehydrosuberyl-CoA + Coenzyme A -> 2,3-dehydroadipyl-CoA + Acetyl-CoA in the cytosol. 3-oxo-5,6-dehydrosuberyl-CoA thiolase (EC 2.3.1.223), encoded by WP_091550883.1 and WP_091554080.1.
- 2,3-dehydroadipyl-CoA + H2O <-> (3S)-3-Hydroxyadipyl-CoA in the cytosol. 2,3-dehydroadipyl-CoA hydratase (EC 4.2.1.17), encoded by WP_091553087.1 or WP_091553547.1.
- (3S)-3-Hydroxyadipyl-CoA + Nicotinamide adenine dinucleotide <-> H+ + Nicotinamide adenine dinucleotide - reduced + 3-Oxoadipyl-CoA in the cytosol. 3-hydroxyadipyl-CoA dehydrogenase (NAD+) (EC 1.1.1.35), encoded by WP_091552192.1.
- H2O + Nicotinamide adenine dinucleotide phosphate + Propanal -> 2 H+ + Nicotinamide adenine dinucleotide phosphate - reduced + Propionate (n-C3:0) in the cytosol. Aldehyde dehydrogenase (propanal, NADP), encoded by WP_091555090.1.
- ATP + Coenzyme A + Propionate (n-C3:0) -> ADP + Phosphate + Propanoyl-CoA in the cytosol. Acetate-CoA ligase (ADP-forming) (EC 6.2.1.13), encoded by WP_091555131.1.
- 2-Oxobutanoate + Coenzyme A + Ferredoxin (oxidized form 4:2) <-> CO2 + H+ + Propanoyl-CoA + Ferredoxin (reduced form 4:2) in the cytosol. Pyruvate synthase, no gene assigned.
- Butanal + H2O + Nicotinamide adenine dinucleotide -> Butyrate (n-C4:0) + 2 H+ + Nicotinamide adenine dinucleotide - reduced in the cytosol. Aldehyde dehydrogenase (butanal, NAD), encoded by WP_091552364.1.
- Allantoate + 2 H+ + 2 H2O -> CO2 + 2 Ammonium + (-)-Ureidoglycolate in the cytosol. Allantoate amidohydrolase (EC 3.5.3.9), encoded by WP_091550065.1.
- N-Acetyl-D-mannosamine + ATP -> N-Acetyl-D-mannosamine 6-phosphate + ADP + H+ in the cytosol. N-acetyl-D-mannosamine kinase (EC 2.7.1.60), encoded by WP_091555324.1.
- L-Arabinose <-> L-Ribulose in the cytosol. L-arabinose isomerase (EC 5.3.1.4), encoded by WP_091562695.1.
- ATP + L-Ribulose -> ADP + H+ + L-Ribulose 5-phosphate in the cytosol. L-ribulokinase (L-ribulose) (EC 2.7.1.16), encoded by WP_091562718.1.
- L-Ribulose 5-phosphate <-> D-Xylulose 5-phosphate in the cytosol. L-ribulose-phosphate 4-epimerase (EC 5.1.3.4), encoded by WP_091562715.1.
- L-Arginine + H2O -> L-Citrulline + Ammonium in the cytosol. Arginine deiminase (EC 3.5.3.6), encoded by WP_091551702.1 or WP_091551735.1.
- H2O + 6pgg c -> D-Glucose 6-phosphate + D-Glucose in the cytosol. 6-phospho-beta-glucosidase, encoded by WP_091553432.1.
- D-Glucose <-> D-Fructose in the cytosol. Xylose isomerase (EC 5.3.1.5), encoded by WP_091549952.1.
- ATP + D-Fructose -> ADP + D-Fructose 6-phosphate + H+ in the cytosol. Hexokinase (D-fructose:ATP) (EC 2.7.1.4), encoded by WP_091555324.1 or WP_091556856.1 or WP_091557940.1.
- H2O + Cyclic diguanosine monophosphate -> H+ + 5-Phosphoguanylyl(3->5)guanosine in the cytosol. 3,5-cyclic-nucleotide phosphodiesterase, encoded by WP_091550214.1 or WP_091552817.1 or WP_091554379.1 or WP_091554661.1 or WP_091558654.1 or WP_091560668.1 or WP_091561512.1.
- D-tartrate -> H2O + Oxaloacetate in the cytosol. D(-)-tartrate dehydratase (EC 4.2.1.81), encoded by WP_091551200.1.
- ATP + D-Fructose 1-phosphate -> ADP + D-Fructose 1,6-bisphosphate + H+ in the cytosol. Fructose-1-phosphate kinase (EC 2.7.1.56), encoded by WP_091562392.1.
- D-Glucuronate <-> D-Fructuronate in the cytosol. Glucuronate isomerase (D-glucuronate) (EC 5.3.1.12), encoded by WP_091551160.1.
- D-Mannonate + Nicotinamide adenine dinucleotide <-> D-Fructuronate + H+ + Nicotinamide adenine dinucleotide - reduced in the cytosol. Mannonate oxidoreductase (EC 1.1.1.57), encoded by WP_091551154.1.
- D-Galacturonate <-> D-Tagaturonate in the cytosol. Glucuronate isomerase (D-galacturonate) (EC 5.3.1.12), encoded by WP_091551160.1.
- 5-Dehydro-D-gluconate + H+ + Nicotinamide adenine dinucleotide - reduced <-> L-Idonate + Nicotinamide adenine dinucleotide in the cytosol. L-idonate 5-dehydrogenase (EC 1.1.1.366), encoded by WP_091560176.1.
- 5-Dehydro-D-gluconate + H+ + Nicotinamide adenine dinucleotide phosphate - reduced -> L-Idonate + Nicotinamide adenine dinucleotide phosphate in the cytosol. L-indonate 5-dehydrogenase (NADP) (EC 1.1.1.264), encoded by WP_091560176.1.
- Myo-Inositol + Nicotinamide adenine dinucleotide phosphate <-> H+ + Nicotinamide adenine dinucleotide phosphate - reduced + 2-Inosose in the cytosol. Ketoinositol reductase, encoded by WP_091551044.1.
- H2O + Lactose -> D-Galactose + D-Glucose in the cytosol. B-galactosidase (EC 3.2.1.23), encoded by WP_091560072.1.
- ATP + D-Galactose <-> ADP + Alpha-D-Galactose 1-phosphate + H+ in the cytosol. Galactokinase (EC 2.7.1.6), encoded by WP_091562434.1.
- H2O + Lactose -> D-Galactose + D-Glucose in the periplasm. B-galactosidase (EC 3.2.1.23), encoded by WP_091560072.1.
- H2O + L-Lactaldehyde + Nicotinamide adenine dinucleotide -> 2 H+ + L-Lactate + Nicotinamide adenine dinucleotide - reduced in the cytosol. Lactaldehyde dehydrogenase (EC 1.2.1.22), encoded by WP_091552364.1 or WP_091555090.1 or WP_091556008.1 or WP_091560950.1.
- D-Malate + Nicotinamide adenine dinucleotide -> CO2 + Nicotinamide adenine dinucleotide - reduced + Pyruvate in the cytosol. Malate decarboxylating oxidoreductase (decarboxylating) (EC 1.1.1.83), encoded by WP_091556673.1.
- H2O + Maltoheptaose -> D-Glucose + Maltohexaose in the cytosol. Maltodextrin glucosidase (maltoheptaose) (EC 3.2.1.20), encoded by WP_091550652.1.
- H2O + Maltohexaose -> D-Glucose + Maltopentaose in the cytosol. Maltodextrin glucosidase (maltohexaose) (EC 3.2.1.20), encoded by WP_091550652.1.
- H2O + Maltopentaose -> D-Glucose + Maltotetraose in the cytosol. Maltodextrin glucosidase (maltopentaose) (EC 3.2.1.74), encoded by WP_091550652.1.
- H2O + Maltotetraose -> D-Glucose + Maltotriose in the cytosol. Maltodextrin glucosidase (maltotetraose), encoded by WP_091550652.1.
- H2O + Maltotriose -> D-Glucose + Maltose in the cytosol. Maltodextrin glucosidase (maltotriose) (EC 3.2.1.20), encoded by WP_091550652.1.
- Succinyl-CoA -> (S)-Methylmalonyl-CoA in the cytosol. Methylmalonyl-CoA mutase, encoded by WP_091554753.1.
- H+ + (S)-Methylmalonyl-CoA -> CO2 + Propanoyl-CoA in the cytosol. Methylmalonyl-CoA decarboxylase (EC 4.1.1.9), no gene assigned.
- (R)-Methylmalonyl-CoA <-> (S)-Methylmalonyl-CoA in the cytosol. Methylmalonyl-CoA epimerase (EC 5.1.99.1), encoded by WP_091550957.1 or WP_091554724.1.
- Succinyl-CoA -> (R)-Methylmalonyl-CoA in the cytosol. Methylmalonyl-CoA mutase (EC 5.4.99.2), encoded by WP_091554753.1 or (WP_091550583.1 and WP_091555268.1).
- D-Mannonate -> 2-Dehydro-3-deoxy-D-gluconate + H2O in the cytosol. D-mannonate hydrolyase (EC 4.2.1.8), no gene assigned.
- 2-Dehydro-3-deoxy-D-gluconate + ATP -> 2-Dehydro-3-deoxy-D-gluconate 6-phosphate + ADP + H+ in the cytosol. 2-dehydro-3-deoxygluconokinase (EC 2.7.1.45), encoded by WP_091550111.1.
- H+ + Oxalyl-CoA -> CO2 + Formyl-CoA in the cytosol. Oxalyl-CoA decarboxylase (EC 4.1.1.8), no gene assigned.
- 2-Phosphoglycolate + H2O -> Glycolate + Phosphate in the cytosol. Phosphoglycolate phosphatase (EC 3.1.3.18), encoded by WP_091552978.1 or WP_091554562.1 or WP_091556807.1 or WP_091559452.1.
- Glycolate + Ubiquinone-8 -> Glyoxylate + Ubiquinol-8 in the cytosol. Glycolate oxidase, encoded by WP_091551065.1 or (WP_091551545.1 and WP_091554865.1 and WP_091554867.1).
- Glycolate + Menaquinone 8 -> Glyoxylate + Menaquinol 8 in the cytosol. Glycolate oxidase, encoded by WP_091551065.1 or (WP_091551545.1 and WP_091554865.1 and WP_091554867.1).
- 2-Demethylmenaquinone 8 + Glycolate -> 2-Demethylmenaquinol 8 + Glyoxylate in the cytosol. Glycolate oxidase, encoded by WP_091551065.1 or (WP_091551545.1 and WP_091554865.1 and WP_091554867.1).
- D-Mannose 1-phosphate <-> D-Mannose 6-phosphate in the cytosol. Phosphomannomutase (EC 5.4.2.8), encoded by WP_091550588.1 or WP_091555050.1 or WP_091555351.1.
- H2O + D-Mannose 6-phosphate -> D-Mannose + Phosphate in the cytosol. Mannose 6-phosphate phosphatase, encoded by WP_091562600.1.
- ATP + D-Mannose -> ADP + H+ + D-Mannose 6-phosphate in the cytosol. Hexokinase (D-mannose:ATP) (EC 2.7.1.7), encoded by WP_091555324.1.
- 2-Deoxy-D-ribose 1-phosphate <-> 2-Deoxy-D-ribose 5-phosphate in the cytosol. Phosphopentomutase 2 (deoxyribose) (EC 5.4.2.7), no gene assigned.
- 2-Deoxy-D-ribose 5-phosphate -> Acetaldehyde + Glyceraldehyde 3-phosphate in the cytosol. Deoxyribose-phosphate aldolase (EC 4.1.2.4), encoded by WP_091550595.1.
- Acetaldehyde + H2O + Nicotinamide adenine dinucleotide -> Acetate + 2 H+ + Nicotinamide adenine dinucleotide - reduced in the cytosol. Aldehyde dehydrogenase (acetaldehyde, NAD) (EC 1.2.1.5), encoded by WP_091552364.1 or WP_091553407.1 or WP_091555090.1 or WP_091556718.1 or WP_091560950.1.
- Acetaldehyde + H2O + Nicotinamide adenine dinucleotide phosphate -> Acetate + 2 H+ + Nicotinamide adenine dinucleotide phosphate - reduced in the cytosol. Aldehyde dehydrogenase (acetaldehyde, NADP) (EC 1.2.1.5), encoded by WP_091555090.1.
- ATP + D-Ribose -> ADP + H+ + Alpha-D-Ribose 5-phosphate in the cytosol. Ribokinase (EC 2.7.1.15), encoded by WP_091549852.1 or WP_091553626.1.
- 2-Oxoglutarate + O2 + Taurine -> Aminoacetaldehyde + CO2 + H+ + Sulfite + Succinate in the cytosol. Taurine dioxygenase (EC 1.14.11.17), encoded by WP_091556572.1.
- UDPglucose <-> UDPgalactose in the cytosol. UDPglucose 4-epimerase (EC 5.1.3.2), encoded by WP_091550928.1 or WP_091551503.1 or WP_091551951.1 or WP_091552244.1 or WP_091552375.1 or WP_091556649.1.
- D-Xylose <-> D-Xylulose in the cytosol. Xylose isomerase (EC 5.3.1.5), encoded by WP_091549952.1.
- ATP + D-Xylulose -> ADP + H+ + D-Xylulose 5-phosphate in the cytosol. Xylulokinase (EC 2.7.1.17), encoded by WP_091549949.1 or WP_091562395.1.

Subsystem: Alternate Carbon Metabolism